EMBL GEMs Bacillus sporothermodurans B4102: Glyoxylate and dicarboxylate metabolism
Organism: Bacillus sporothermodurans B4102
4 reactions and 4 genes.
The model file names no subsystems; reactions are grouped by the subsystem or pathway that their identifiers have in BiGG, VMH, KEGG or MetaCyc, so a group may be only a fragment of its pathway.

1. Glycolate oxidase (GLYCTO1), EC 1.1.3.15
   Glycolate + O2 => Glyoxylate + Hydrogen peroxide  (cytosol)
   Genes: WP_066229256.1

2. Glyoxylate oxidase (GLXO1)
   Glyoxylate + H2O + NAD+ => 2 H+ + NADH + Oxalate  (cytosol)
   Genes: B5V89_RS08680

3. Serine-glyoxilate aminotransferase (SPT_syn), EC 2.6.1.45
   Glyoxylate + L-Serine <=> Glycine + Hydroxypyruvate  (cytosol)
   Genes: WP_066233202.1

4. Glycine oxidase (GLYO1), EC 1.4.3.19, 1.4.3.3
   Glycine + H2O + O2 => Glyoxylate + Hydrogen peroxide + Ammonium  (cytosol)
   Genes: B5V89_RS06060